One subsystem of EMBL GEMs Mycoplasma bovigenitalium 51080, a genome-scale metabolic model of Mycoplasma bovigenitalium 51080: 45 reactions and 3 genes.
The model file names no subsystems; reactions are grouped by the subsystem or pathway that their identifiers have in BiGG, VMH, KEGG or MetaCyc, so a group may be only a fragment of its pathway.

reaction | equation | compartment | EC | gene rule | PMID
2-Acyl-sn-glycero-3-phosphatidate (n-C12:0) transporter via facilitated diffusion (periplasm) | 2-dodecanoyl-sn-glycerol 3-phosphate [periplasm] -> 2-dodecanoyl-sn-glycerol 3-phosphate [cytosol] | several | - | - | -
2-Acyl-sn-glycero-3-phosphatidate (n-C14:0) transporter via facilitated diffusion (periplasm) | 2-tetradecanoyl-sn-glycerol 3-phosphate [periplasm] -> 2-tetradecanoyl-sn-glycerol 3-phosphate [cytosol] | several | - | - | -
2-Acyl-sn-glycero-3-phosphatidate (n-C16:0) transporter via facilitated diffusion (periplasm) | 2-hexadecanoyl-sn-glycerol 3-phosphate [periplasm] -> 2-hexadecanoyl-sn-glycerol 3-phosphate [cytosol] | several | - | - | -
2-Acyl-sn-glycero-3-phosphatidate (n-C16:1) transporter via facilitated diffusion (periplasm) | 2-hexadec-9-enoyl-sn-glycerol 3-phosphate [periplasm] -> 2-hexadec-9-enoyl-sn-glycerol 3-phosphate [cytosol] | several | - | - | -
2-Acyl-sn-glycero-3-phosphatidate (n-C18:0) transporter via facilitated diffusion (periplasm) | 2-octadecanoyl-sn-glycerol 3-phosphate [periplasm] -> 2-octadecanoyl-sn-glycerol 3-phosphate [cytosol] | several | - | - | -
2-Acyl-sn-glycero-3-phosphatidate (n-C18:1) transporter via facilitated diffusion (periplasm) | 2-octadec-11-enoyl-sn-glycerol 3-phosphate [periplasm] -> 2-octadec-11-enoyl-sn-glycerol 3-phosphate [cytosol] | several | - | - | -
2-Acyl-sn-glycero-3-phosphoethanolamine (n-C12:0) transporter via facilitated diffusion (periplasm) | 2-Acyl-sn-glycero-3-phosphoethanolamine (n-C12:0) [periplasm] -> 2-Acyl-sn-glycero-3-phosphoethanolamine (n-C12:0) [cytosol] | several | - | - | -
2-Acyl-sn-glycero-3-phosphoethanolamine (n-C14:0) transporter via facilitated diffusion (periplasm) | 2-Acyl-sn-glycero-3-phosphoethanolamine (n-C14:0) [periplasm] -> 2-Acyl-sn-glycero-3-phosphoethanolamine (n-C14:0) [cytosol] | several | - | - | -
2-Acyl-sn-glycero-3-phosphoethanolamine (n-C14:1) transporter via facilitated diffusion (periplasm) | 2-Acyl-sn-glycero-3-phosphoethanolamine (n-C14:1) [periplasm] -> 2-Acyl-sn-glycero-3-phosphoethanolamine (n-C14:1) [cytosol] | several | - | - | -
2-Acyl-sn-glycero-3-phosphoethanolamine (n-C16:0) transporter via facilitated diffusion (periplasm) | 2-Acyl-sn-glycero-3-phosphoethanolamine (n-C16:0) [periplasm] -> 2-Acyl-sn-glycero-3-phosphoethanolamine (n-C16:0) [cytosol] | several | - | - | -
2-Acyl-sn-glycero-3-phosphoethanolamine (n-C16:1) transporter via facilitated diffusion (periplasm) | 2-Acyl-sn-glycero-3-phosphoethanolamine (n-C16:1) [periplasm] -> 2-Acyl-sn-glycero-3-phosphoethanolamine (n-C16:1) [cytosol] | several | - | - | -
2-Acyl-sn-glycero-3-phosphoethanolamine (n-C18:0) transporter via facilitated diffusion (periplasm) | 2-Acyl-sn-glycero-3-phosphoethanolamine (n-C18:0) [periplasm] -> 2-Acyl-sn-glycero-3-phosphoethanolamine (n-C18:0) [cytosol] | several | - | - | -
2-Acyl-sn-glycero-3-phosphoethanolamine (n-C18:1) transporter via facilitated diffusion (periplasm) | 2-Acyl-sn-glycero-3-phosphoethanolamine (n-C18:1) [periplasm] -> 2-Acyl-sn-glycero-3-phosphoethanolamine (n-C18:1) [cytosol] | several | - | - | -
2-Acyl-sn-glycero-3-phosphoglycerol (n-C12:0) transporter via facilitated diffusion (periplasm) | 2-Acyl-sn-glycero-3-phosphoglycerol (n-C12:0) [periplasm] -> 2-Acyl-sn-glycero-3-phosphoglycerol (n-C12:0) [cytosol] | several | - | - | -
2-Acyl-sn-glycero-3-phosphoglycerol (n-C14:0) transporter via facilitated diffusion (periplasm) | 2-Acyl-sn-glycero-3-phosphoglycerol (n-C14:0) [periplasm] -> 2-Acyl-sn-glycero-3-phosphoglycerol (n-C14:0) [cytosol] | several | - | - | -
2-Acyl-sn-glycero-3-phosphoglycerol (n-C16:0) transporter via facilitated diffusion (periplasm) | 2-Acyl-sn-glycero-3-phosphoglycerol (n-C16:0) [periplasm] -> 2-Acyl-sn-glycero-3-phosphoglycerol (n-C16:0) [cytosol] | several | - | - | -
2-Acyl-sn-glycero-3-phosphoglycerol (n-C18:0) transporter via facilitated diffusion (periplasm) | 2-Acyl-sn-glycero-3-phosphoglycerol (n-C18:0) [periplasm] -> 2-Acyl-sn-glycero-3-phosphoglycerol (n-C18:0) [cytosol] | several | - | - | -
2-Acyl-sn-glycero-3-phosphoglycerol (n-C18:1) transporter via facilitated diffusion (periplasm) | 2-Acyl-sn-glycero-3-phosphoglycerol (n-C18:1) [periplasm] -> 2-Acyl-sn-glycero-3-phosphoglycerol (n-C18:1) [cytosol] | several | - | - | -
Iron (II) transport via ABC system (GTP) (periplasm) | GTP [cytosol] + H2O [cytosol] + Fe2+ [periplasm] -> Fe2+ [cytosol] + GDP [cytosol] + H+ [cytosol] + Phosphate [cytosol] | several | - | WP_004421583.1 | -
Iron (III) transport via ABC system (GTP) (periplasm) | GTP [cytosol] + H2O [cytosol] + Fe3+ [periplasm] -> Fe3+ [cytosol] + GDP [cytosol] + H+ [cytosol] + Phosphate [cytosol] | several | - | WP_004421583.1 | -
H2O transport via diffusion (periplasm) | H2O [periplasm] <-> H2O [cytosol] | several | - | none (spontaneous) | -
L-histidine transport via ABC system (periplasm) | ATP [cytosol] + H2O [cytosol] + L-Histidine [periplasm] -> ADP [cytosol] + H+ [cytosol] + L-Histidine [cytosol] + Phosphate [cytosol] | several | 3.6.3.21 | - | -
Phosphatidate transport via ABC system (n-C12:0, periplasm) | ATP [cytosol] + H2O [cytosol] + 1,2-didodecanoyl-sn-glycerol 3-phosphate [cytosol] -> ADP [cytosol] + H+ [cytosol] + Phosphate [cytosol] + 1,2-didodecanoyl-sn-glycerol 3-phosphate [periplasm] | several | - | WP_004419730.1 | -
Phosphatidate transport via ABC system (n-C14:0, periplasm) | ATP [cytosol] + H2O [cytosol] + 1,2-ditetradecanoyl-sn-glycerol 3-phosphate [cytosol] -> ADP [cytosol] + H+ [cytosol] + Phosphate [cytosol] + 1,2-ditetradecanoyl-sn-glycerol 3-phosphate [periplasm] | several | - | WP_004419730.1 | -
Phosphatidate transport via ABC system (n-C16:0, periplasm) | ATP [cytosol] + H2O [cytosol] + 1,2-dihexadecanoyl-sn-glycerol 3-phosphate [cytosol] -> ADP [cytosol] + H+ [cytosol] + Phosphate [cytosol] + 1,2-dihexadecanoyl-sn-glycerol 3-phosphate [periplasm] | several | - | WP_004419730.1 | -
Phosphatidate transport via ABC system (n-C16:1, periplasm) | ATP [cytosol] + H2O [cytosol] + 1,2-dihexadec-9-enoyl-sn-glycerol 3-phosphate [cytosol] -> ADP [cytosol] + H+ [cytosol] + Phosphate [cytosol] + 1,2-dihexadec-9-enoyl-sn-glycerol 3-phosphate [periplasm] | several | - | WP_004419730.1 | -
Phosphatidate transport via ABC system (n-C18:0, periplasm) | ATP [cytosol] + H2O [cytosol] + 1,2-dioctadecanoyl-sn-glycerol 3-phosphate [cytosol] -> ADP [cytosol] + H+ [cytosol] + Phosphate [cytosol] + 1,2-dioctadecanoyl-sn-glycerol 3-phosphate [periplasm] | several | - | WP_004419730.1 | -
Phosphatidate transport via ABC system (n-C18:1, periplasm) | ATP [cytosol] + H2O [cytosol] + 1,2-dioctadec-11-enoyl-sn-glycerol 3-phosphate [cytosol] -> ADP [cytosol] + H+ [cytosol] + Phosphate [cytosol] + 1,2-dioctadec-11-enoyl-sn-glycerol 3-phosphate [periplasm] | several | - | WP_004419730.1 | -
Phosphatidylethanolamine transport via ABC system (n-C12:0, periplasm) | ATP [cytosol] + H2O [cytosol] + Phosphatidylethanolamine (didodecanoyl, n-C12:0) [cytosol] -> ADP [cytosol] + H+ [cytosol] + Phosphate [cytosol] + Phosphatidylethanolamine (didodecanoyl, n-C12:0) [periplasm] | several | - | WP_004419730.1 | -
Phosphatidylethanolamine transport via ABC system (n-C14:0, periplasm) | ATP [cytosol] + H2O [cytosol] + Phosphatidylethanolamine (ditetradecanoyl, n-C14:0) [cytosol] -> ADP [cytosol] + H+ [cytosol] + Phosphate [cytosol] + Phosphatidylethanolamine (ditetradecanoyl, n-C14:0) [periplasm] | several | - | WP_004419730.1 | -
Phosphatidylethanolamine transport via ABC system (n-C14:1, periplasm) | ATP [cytosol] + H2O [cytosol] + Phosphatidylethanolamine (ditetradec-7-enoyl, n-C14:1) [cytosol] -> ADP [cytosol] + H+ [cytosol] + Phosphate [cytosol] + Phosphatidylethanolamine (ditetradec-7-enoyl, n-C14:1) [periplasm] | several | - | WP_004419730.1 | -
Phosphatidylethanolamine transport via ABC system (n-C16:0, periplasm) | ATP [cytosol] + H2O [cytosol] + Phosphatidylethanolamine (dihexadecanoyl, n-C16:0) [cytosol] -> ADP [cytosol] + H+ [cytosol] + Phosphate [cytosol] + Phosphatidylethanolamine (dihexadecanoyl, n-C16:0) [periplasm] | several | - | WP_004419730.1 | -
Phosphatidylethanolamine transport via ABC system (n-C16:1, periplasm) | ATP [cytosol] + H2O [cytosol] + Phosphatidylethanolamine (dihexadec-9enoyl, n-C16:1) [cytosol] -> ADP [cytosol] + H+ [cytosol] + Phosphate [cytosol] + Phosphatidylethanolamine (dihexadec-9enoyl, n-C16:1) [periplasm] | several | - | WP_004419730.1 | -
Phosphatidylethanolamine transport via ABC system (n-C18:0, periplasm) | ATP [cytosol] + H2O [cytosol] + Phosphatidylethanolamine (dioctadecanoyl, n-C18:0) [cytosol] -> ADP [cytosol] + H+ [cytosol] + Phosphate [cytosol] + Phosphatidylethanolamine (dioctadecanoyl, n-C18:0) [periplasm] | several | - | WP_004419730.1 | -
Phosphatidylethanolamine transport via ABC system (n-C18:1, periplasm) | ATP [cytosol] + H2O [cytosol] + Phosphatidylethanolamine (dioctadec-11-enoyl, n-C18:1) [cytosol] -> ADP [cytosol] + H+ [cytosol] + Phosphate [cytosol] + Phosphatidylethanolamine (dioctadec-11-enoyl, n-C18:1) [periplasm] | several | - | WP_004419730.1 | -
Phosphatidylglycerol transport via ABC system (n-C12:0, periplasm) | ATP [cytosol] + H2O [cytosol] + Phosphatidylglycerol (didodecanoyl, n-C12:0) [cytosol] -> ADP [cytosol] + H+ [cytosol] + Phosphate [cytosol] + Phosphatidylglycerol (didodecanoyl, n-C12:0) [periplasm] | several | - | WP_004419730.1 | -
Phosphatidylglycerol transport via ABC system (n-C14:0, periplasm) | ATP [cytosol] + H2O [cytosol] + Phosphatidylglycerol (ditetradecanoyl, n-C14:0) [cytosol] -> ADP [cytosol] + H+ [cytosol] + Phosphate [cytosol] + Phosphatidylglycerol (ditetradecanoyl, n-C14:0) [periplasm] | several | - | WP_004419730.1 | -
Phosphatidylglycerol transport via ABC system (n-C16:0, periplasm) | ATP [cytosol] + H2O [cytosol] + Phosphatidylglycerol (dihexadecanoyl, n-C16:0) [cytosol] -> ADP [cytosol] + H+ [cytosol] + Phosphate [cytosol] + Phosphatidylglycerol (dihexadecanoyl, n-C16:0) [periplasm] | several | - | WP_004419730.1 | -
Phosphatidylglycerol transport via ABC system (n-C18:0, periplasm) | ATP [cytosol] + H2O [cytosol] + Phosphatidylglycerol (dioctadecanoyl, n-C18:0) [cytosol] -> ADP [cytosol] + H+ [cytosol] + Phosphate [cytosol] + Phosphatidylglycerol (dioctadecanoyl, n-C18:0) [periplasm] | several | - | WP_004419730.1 | -
Phosphatidylglycerol transport via ABC system (n-C18:1, periplasm) | ATP [cytosol] + H2O [cytosol] + Phosphatidylglycerol (dioctadec-11-enoyl, n-C18:1) [cytosol] -> ADP [cytosol] + H+ [cytosol] + Phosphate [cytosol] + Phosphatidylglycerol (dioctadec-11-enoyl, n-C18:1) [periplasm] | several | - | WP_004419730.1 | -
L-Prolinylglycine (Pro-Gly) transport via ABC system (periplasm) | ATP [cytosol] + H2O [cytosol] + L-Prolinylglycine [periplasm] -> ADP [cytosol] + H+ [cytosol] + Phosphate [cytosol] + L-Prolinylglycine [cytosol] | several | - | - | -
L-valine transport via ABC system (periplasm) | ATP [cytosol] + H2O [cytosol] + L-Valine [periplasm] -> ADP [cytosol] + H+ [cytosol] + Phosphate [cytosol] + L-Valine [cytosol] | several | - | - | -
L-valine reversible transport via proton symport (periplasm) | H+ [periplasm] + L-Valine [periplasm] <-> H+ [cytosol] + L-Valine [cytosol] | several | - | - | -
D-arabinose transport via ABC system (periplasm) | ATP [cytosol] + H2O [cytosol] + D Arabinose [periplasm] -> ADP [cytosol] + H+ [cytosol] + Phosphate [cytosol] + D Arabinose [cytosol] | several | - | - | -
D-arabinose transport via proton antiport (periplasm) | H+ [periplasm] + D Arabinose [cytosol] -> H+ [cytosol] + D Arabinose [periplasm] | several | - | WP_004420222.1 | -

Subsystem: Transport, Inner Membrane